MapMan bin: Cell cycle organisation > cell cycle control > regulation > MuvB/DREAM regulatory complexes > component ALY
Species: Salvia bowleyana
Database: MapMan bin assignment (PLAZA 5.0)
Identifier: 13.1.2.1.1
Parent bin: Cell cycle organisation > cell cycle control > regulation > MuvB/DREAM regulatory complexes

Genes assigned to this bin (3):
- SalBow2G2421
- SalBow2G2791
- SalBow5G3642
